MapMan bin: External stimuli response > gravity > sensing and signalling > signalling protein factor (ARG1)
Species: Physcomitrium patens
Database: MapMan bin assignment (PLAZA 5.0)
Identifier: 26.3.1.7
Parent bin: External stimuli response > gravity > sensing and signalling

Genes assigned to this bin (3):
- LOC112285533 (chaperone protein dnaJ 15)
- LOC112284708 (chaperone protein dnaJ 15)
- LOC112288628 (chaperone protein dnaJ 15)
